CDP-diacylglycerol biosynthesis in Lishizhenia tianjinensis

Class: Phospholipid metabolism. Proteins placed by automatic annotation (unreviewed entries).

Sub-pathway: CDP-diacylglycerol from sn-glycerol 3-phosphate
Step 3 of 3: phosphatidate cytidylyltransferase (EC 2.7.7.41). Genes: SAMN05216474_1035 (A0A1I6YNK3)
  a 1,2-diacyl-sn-glycero-3-phosphate + CTP + H(+) = a CDP-1,2-diacyl-sn-glycerol + diphosphate [RHEA:16229]
